# Cytoskeleton organisation > actin and tubulin folding > CCT chaperonin folding complex > subunit alpha (CCT1)

Organism: Vaccinium macrocarpon
Source: MapMan bin assignment (PLAZA 5.0)

Genes assigned to this bin (1):
- vmacro21041

Identifier: 20.3.1.1
Parent bin: Cytoskeleton organisation > actin and tubulin folding > CCT chaperonin folding complex
